Coenzyme A biosynthesis in Salibacterium qingdaonense

Class: Cofactor biosynthesis. Proteins placed by automatic annotation (unreviewed entries).

Sub-pathway: CoA from (R)-pantothenate
Step 3 of 5: phosphopantothenoylcysteine decarboxylase (EC 4.1.1.36); phosphopantothenate--cysteine ligase (CTP) (EC 6.3.2.5). Genes: coaBC (SAMN04488054_102313, A0A1I4IZ18)
  N-[(R)-4-phosphopantothenoyl]-L-cysteine + H(+) = (R)-4'-phosphopantetheine + CO2 [RHEA:16793]
  (R)-4'-phosphopantothenate + L-cysteine + CTP = N-[(R)-4-phosphopantothenoyl]-L-cysteine + CMP + diphosphate + H(+) [RHEA:19397]
Step 4 of 5: pantetheine-phosphate adenylyltransferase (EC 2.7.7.3). Genes: coaD (SAMN04488054_102254, A0A1I4IW67)
  (R)-4'-phosphopantetheine + ATP + H(+) = 3'-dephospho-CoA + diphosphate [RHEA:19801]
Step 5 of 5: dephospho-CoA kinase (EC 2.7.1.24). Genes: coaE (SAMN04488054_11948, A0A1I4NQ75)
  3'-dephospho-CoA + ATP = ADP + CoA + H(+) [RHEA:18245]
